Ribosome - Neodiprion pinetum (white pine sawfly)
KEGG pathway npt03010
Organism: Neodiprion pinetum (white pine sawfly) (Eukaryotes > Animals > Insects > Hymenoptera)
Projected from a reference pathway through KEGG orthologs, so not all of it need apply to this organism.
Class: Genetic Information Processing > Translation

[Genes]
124218341: small subunit ribosomal RNA [K01979]
124218343: small subunit ribosomal RNA [K01979]
124218344: small subunit ribosomal RNA [K01979]
124218345: small subunit ribosomal RNA [K01979]
124218346: small subunit ribosomal RNA [K01979]
124218347: small subunit ribosomal RNA [K01979]
124218348: small subunit ribosomal RNA [K01979]
124218349: small subunit ribosomal RNA [K01979]
124218350: small subunit ribosomal RNA [K01979]
124218351: small subunit ribosomal RNA [K01979]
124218352: small subunit ribosomal RNA [K01979]
124224036: small subunit ribosomal RNA [K01979]
124224037: small subunit ribosomal RNA [K01979]
124224038: small subunit ribosomal RNA [K01979]
124224039: small subunit ribosomal RNA [K01979]
124224040: small subunit ribosomal RNA [K01979]
124224041: small subunit ribosomal RNA [K01979]
124224042: small subunit ribosomal RNA [K01979]
124224057: small subunit ribosomal RNA [K01979]
124224058: small subunit ribosomal RNA [K01979]
124224061: small subunit ribosomal RNA [K01979]
124224067: small subunit ribosomal RNA [K01979]
124224068: small subunit ribosomal RNA [K01979]
124224086: small subunit ribosomal RNA [K01979]
124224087: small subunit ribosomal RNA [K01979]
124224090: small subunit ribosomal RNA [K01979]
124224096: small subunit ribosomal RNA [K01979]
124224097: small subunit ribosomal RNA [K01979]
124224099: small subunit ribosomal RNA [K01979]
124224100: small subunit ribosomal RNA [K01979]
124224101: small subunit ribosomal RNA [K01979]
124224109: small subunit ribosomal RNA [K01979]
124224140: small subunit ribosomal RNA [K01979]
124224141: small subunit ribosomal RNA [K01979]
124224142: small subunit ribosomal RNA [K01979]
124224149: small subunit ribosomal RNA [K01979]
124224155: small subunit ribosomal RNA [K01979]
124224156: small subunit ribosomal RNA [K01979]
124224160: small subunit ribosomal RNA [K01979]
124224161: small subunit ribosomal RNA [K01979]
124224162: small subunit ribosomal RNA [K01979]
124224163: small subunit ribosomal RNA [K01979]
124224164: small subunit ribosomal RNA [K01979]
124224165: small subunit ribosomal RNA [K01979]
124224178: small subunit ribosomal RNA [K01979]
124224179: small subunit ribosomal RNA [K01979]
124224180: small subunit ribosomal RNA [K01979]
124224181: small subunit ribosomal RNA [K01979]
124224182: small subunit ribosomal RNA [K01979]
124224195: small subunit ribosomal RNA [K01979]
124224196: small subunit ribosomal RNA [K01979]
124224197: small subunit ribosomal RNA [K01979]
124224198: small subunit ribosomal RNA [K01979]
124224199: small subunit ribosomal RNA [K01979]
124224200: small subunit ribosomal RNA [K01979]
124224213: small subunit ribosomal RNA [K01979]
124224214: small subunit ribosomal RNA [K01979]
124224220: small subunit ribosomal RNA [K01979]
124224221: small subunit ribosomal RNA [K01979]
124224229: small subunit ribosomal RNA [K01979]
124224230: small subunit ribosomal RNA [K01979]
124224232: small subunit ribosomal RNA [K01979]
124224233: small subunit ribosomal RNA [K01979]
124224234: small subunit ribosomal RNA [K01979]
124224235: small subunit ribosomal RNA [K01979]
124224245: small subunit ribosomal RNA [K01979]
124224252: small subunit ribosomal RNA [K01979]
124224253: small subunit ribosomal RNA [K01979]
124224256: small subunit ribosomal RNA [K01979]
124224261: small subunit ribosomal RNA [K01979]
124224262: small subunit ribosomal RNA [K01979]
124224268: small subunit ribosomal RNA [K01979]
124224269: small subunit ribosomal RNA [K01979]
124224271: small subunit ribosomal RNA [K01979]
124224272: small subunit ribosomal RNA [K01979]
124224281: small subunit ribosomal RNA [K01979]
124224283: small subunit ribosomal RNA [K01979]
124224284: small subunit ribosomal RNA [K01979]
124224285: small subunit ribosomal RNA [K01979]
124224286: small subunit ribosomal RNA [K01979]
124224287: small subunit ribosomal RNA [K01979]
124224307: small subunit ribosomal RNA [K01979]
124224308: small subunit ribosomal RNA [K01979]
124224310: small subunit ribosomal RNA [K01979]
124224317: small subunit ribosomal RNA [K01979]
124224318: small subunit ribosomal RNA [K01979]
124224325: small subunit ribosomal RNA [K01979]
124224326: small subunit ribosomal RNA [K01979]
124224332: small subunit ribosomal RNA [K01979]
124224333: small subunit ribosomal RNA [K01979]
124224341: small subunit ribosomal RNA [K01979]
124224342: small subunit ribosomal RNA [K01979]
124224345: small subunit ribosomal RNA [K01979]
124224351: small subunit ribosomal RNA [K01979]
124224352: small subunit ribosomal RNA [K01979]
124224358: small subunit ribosomal RNA [K01979]
124224359: small subunit ribosomal RNA [K01979]
124224361: small subunit ribosomal RNA [K01979]
124224368: small subunit ribosomal RNA [K01979]
124224369: small subunit ribosomal RNA [K01979]
124224371: small subunit ribosomal RNA [K01979]
124224377: small subunit ribosomal RNA [K01979]
124224378: small subunit ribosomal RNA [K01979]
124224382: small subunit ribosomal RNA [K01979]
124224386: small subunit ribosomal RNA [K01979]
124224393: small subunit ribosomal RNA [K01979]
124224394: small subunit ribosomal RNA [K01979]
124224398: small subunit ribosomal RNA [K01979]
124224399: small subunit ribosomal RNA [K01979]
124224407: small subunit ribosomal RNA [K01979]
124224408: small subunit ribosomal RNA [K01979]
124224415: small subunit ribosomal RNA [K01979]
124224416: small subunit ribosomal RNA [K01979]
124224421: small subunit ribosomal RNA [K01979]
124224422: small subunit ribosomal RNA [K01979]
124224425: small subunit ribosomal RNA [K01979]
124224432: small subunit ribosomal RNA [K01979]
124224433: small subunit ribosomal RNA [K01979]
124224437: small subunit ribosomal RNA [K01979]
124224438: small subunit ribosomal RNA [K01979]
124224444: small subunit ribosomal RNA [K01979]
124224445: small subunit ribosomal RNA [K01979]
124224454: small subunit ribosomal RNA [K01979]
124224455: small subunit ribosomal RNA [K01979]
124224460: small subunit ribosomal RNA [K01979]
124224461: small subunit ribosomal RNA [K01979]
124224468: small subunit ribosomal RNA [K01979]
124224470: small subunit ribosomal RNA [K01979]
124224475: small subunit ribosomal RNA [K01979]
124224476: small subunit ribosomal RNA [K01979]
124224478: small subunit ribosomal RNA [K01979]
124224480: small subunit ribosomal RNA [K01979]
124224488: small subunit ribosomal RNA [K01979]
124224491: small subunit ribosomal RNA [K01979]
124224492: small subunit ribosomal RNA [K01979]
124224496: small subunit ribosomal RNA [K01979]
124224502: small subunit ribosomal RNA [K01979]
124224503: small subunit ribosomal RNA [K01979]
124224505: small subunit ribosomal RNA [K01979]
124224512: small subunit ribosomal RNA [K01979]
124224513: small subunit ribosomal RNA [K01979]
124224515: small subunit ribosomal RNA [K01979]
124224521: small subunit ribosomal RNA [K01979]
124224522: small subunit ribosomal RNA [K01979]
124224524: small subunit ribosomal RNA [K01979]
124224531: small subunit ribosomal RNA [K01979]
124224532: small subunit ribosomal RNA [K01979]
124224536: small subunit ribosomal RNA [K01979]
124224541: small subunit ribosomal RNA [K01979]
124224542: small subunit ribosomal RNA [K01979]
124224547: small subunit ribosomal RNA [K01979]
124224555: small subunit ribosomal RNA [K01979]
124224556: small subunit ribosomal RNA [K01979]
124224561: small subunit ribosomal RNA [K01979]
124224562: small subunit ribosomal RNA [K01979]
124224567: small subunit ribosomal RNA [K01979]
124224575: small subunit ribosomal RNA [K01979]
124224576: small subunit ribosomal RNA [K01979]
124224581: small subunit ribosomal RNA [K01979]
124224582: small subunit ribosomal RNA [K01979]
124224584: small subunit ribosomal RNA [K01979]
124224592: small subunit ribosomal RNA [K01979]
124224593: small subunit ribosomal RNA [K01979]
124224598: small subunit ribosomal RNA [K01979]
124224599: small subunit ribosomal RNA [K01979]
124224606: small subunit ribosomal RNA [K01979]
124224607: small subunit ribosomal RNA [K01979]
124224609: small subunit ribosomal RNA [K01979]
124224615: small subunit ribosomal RNA [K01979]
124224616: small subunit ribosomal RNA [K01979]
124224622: small subunit ribosomal RNA [K01979]
124224625: small subunit ribosomal RNA [K01979]
124224632: small subunit ribosomal RNA [K01979]
124224633: small subunit ribosomal RNA [K01979]
124218357: large subunit ribosomal RNA [K01982]
124218359: large subunit ribosomal RNA [K01982]
124218360: large subunit ribosomal RNA [K01982]
124218361: large subunit ribosomal RNA [K01982]
124218362: large subunit ribosomal RNA [K01982]
124218363: large subunit ribosomal RNA [K01982]
124224045: large subunit ribosomal RNA [K01982]
124224055: large subunit ribosomal RNA [K01982]
124224059: large subunit ribosomal RNA [K01982]
124224062: large subunit ribosomal RNA [K01982]
124224063: large subunit ribosomal RNA [K01982]
124224084: large subunit ribosomal RNA [K01982]
124224088: large subunit ribosomal RNA [K01982]
124224091: large subunit ribosomal RNA [K01982]
124224092: large subunit ribosomal RNA [K01982]
124224093: large subunit ribosomal RNA [K01982]
124224102: large subunit ribosomal RNA [K01982]
124224103: large subunit ribosomal RNA [K01982]
124224105: large subunit ribosomal RNA [K01982]
124224143: large subunit ribosomal RNA [K01982]
124224144: large subunit ribosomal RNA [K01982]
124224145: large subunit ribosomal RNA [K01982]
124224152: large subunit ribosomal RNA [K01982]
124224153: large subunit ribosomal RNA [K01982]
124224166: large subunit ribosomal RNA [K01982]
124224168: large subunit ribosomal RNA [K01982]
124224169: large subunit ribosomal RNA [K01982]
124224183: large subunit ribosomal RNA [K01982]
124224184: large subunit ribosomal RNA [K01982]
124224185: large subunit ribosomal RNA [K01982]
124224186: large subunit ribosomal RNA [K01982]
124224187: large subunit ribosomal RNA [K01982]
124224201: large subunit ribosomal RNA [K01982]
124224202: large subunit ribosomal RNA [K01982]
124224203: large subunit ribosomal RNA [K01982]
124224205: large subunit ribosomal RNA [K01982]
124224206: large subunit ribosomal RNA [K01982]
124224215: large subunit ribosomal RNA [K01982]
124224217: large subunit ribosomal RNA [K01982]
124224218: large subunit ribosomal RNA [K01982]
124224224: large subunit ribosomal RNA [K01982]
124224225: large subunit ribosomal RNA [K01982]
124224226: large subunit ribosomal RNA [K01982]
124224236: large subunit ribosomal RNA [K01982]
124224237: large subunit ribosomal RNA [K01982]
124224238: large subunit ribosomal RNA [K01982]
124224246: large subunit ribosomal RNA [K01982]
124224247: large subunit ribosomal RNA [K01982]
124224254: large subunit ribosomal RNA [K01982]
124224257: large subunit ribosomal RNA [K01982]
124224264: large subunit ribosomal RNA [K01982]
124224265: large subunit ribosomal RNA [K01982]
124224273: large subunit ribosomal RNA [K01982]
124224274: large subunit ribosomal RNA [K01982]
124224275: large subunit ribosomal RNA [K01982]
124224276: large subunit ribosomal RNA [K01982]
124224288: large subunit ribosomal RNA [K01982]
124224289: large subunit ribosomal RNA [K01982]
124224303: large subunit ribosomal RNA [K01982]
124224304: large subunit ribosomal RNA [K01982]
124224312: large subunit ribosomal RNA [K01982]
124224313: large subunit ribosomal RNA [K01982]
124224320: large subunit ribosomal RNA [K01982]
124224321: large subunit ribosomal RNA [K01982]
124224322: large subunit ribosomal RNA [K01982]
124224329: large subunit ribosomal RNA [K01982]
124224334: large subunit ribosomal RNA [K01982]
124224336: large subunit ribosomal RNA [K01982]
124224337: large subunit ribosomal RNA [K01982]
124224338: large subunit ribosomal RNA [K01982]
124224346: large subunit ribosomal RNA [K01982]
124224347: large subunit ribosomal RNA [K01982]
124224354: large subunit ribosomal RNA [K01982]
124224355: large subunit ribosomal RNA [K01982]
124224362: large subunit ribosomal RNA [K01982]
124224364: large subunit ribosomal RNA [K01982]
124224365: large subunit ribosomal RNA [K01982]
124224372: large subunit ribosomal RNA [K01982]
124224373: large subunit ribosomal RNA [K01982]
124224383: large subunit ribosomal RNA [K01982]
124224388: large subunit ribosomal RNA [K01982]
124224389: large subunit ribosomal RNA [K01982]
124224390: large subunit ribosomal RNA [K01982]
124224400: large subunit ribosomal RNA [K01982]
124224402: large subunit ribosomal RNA [K01982]
124224404: large subunit ribosomal RNA [K01982]
124224410: large subunit ribosomal RNA [K01982]
124224411: large subunit ribosomal RNA [K01982]
124224418: large subunit ribosomal RNA [K01982]
124224423: large subunit ribosomal RNA [K01982]
124224426: large subunit ribosomal RNA [K01982]
124224427: large subunit ribosomal RNA [K01982]
124224428: large subunit ribosomal RNA [K01982]
124224435: large subunit ribosomal RNA [K01982]
124224439: large subunit ribosomal RNA [K01982]
124224441: large subunit ribosomal RNA [K01982]
124224446: large subunit ribosomal RNA [K01982]
124224449: large subunit ribosomal RNA [K01982]
124224450: large subunit ribosomal RNA [K01982]
124224451: large subunit ribosomal RNA [K01982]
124224457: large subunit ribosomal RNA [K01982]
124224462: large subunit ribosomal RNA [K01982]
124224465: large subunit ribosomal RNA [K01982]
124224466: large subunit ribosomal RNA [K01982]
124224471: large subunit ribosomal RNA [K01982]
124224472: large subunit ribosomal RNA [K01982]
124224481: large subunit ribosomal RNA [K01982]
124224482: large subunit ribosomal RNA [K01982]
124224483: large subunit ribosomal RNA [K01982]
124224493: large subunit ribosomal RNA [K01982]
124224497: large subunit ribosomal RNA [K01982]
124224498: large subunit ribosomal RNA [K01982]
124224506: large subunit ribosomal RNA [K01982]
124224507: large subunit ribosomal RNA [K01982]
124224516: large subunit ribosomal RNA [K01982]
124224517: large subunit ribosomal RNA [K01982]
124224518: large subunit ribosomal RNA [K01982]
124224525: large subunit ribosomal RNA [K01982]
124224526: large subunit ribosomal RNA [K01982]
124224527: large subunit ribosomal RNA [K01982]
124224534: large subunit ribosomal RNA [K01982]
124224537: large subunit ribosomal RNA [K01982]
124224539: large subunit ribosomal RNA [K01982]
124224543: large subunit ribosomal RNA [K01982]
124224548: large subunit ribosomal RNA [K01982]
124224549: large subunit ribosomal RNA [K01982]
124224551: large subunit ribosomal RNA [K01982]
124224552: large subunit ribosomal RNA [K01982]
124224563: large subunit ribosomal RNA [K01982]
124224565: large subunit ribosomal RNA [K01982]
124224568: large subunit ribosomal RNA [K01982]
124224570: large subunit ribosomal RNA [K01982]
124224571: large subunit ribosomal RNA [K01982]
124224572: large subunit ribosomal RNA [K01982]
124224578: large subunit ribosomal RNA [K01982]
124224579: large subunit ribosomal RNA [K01982]
124224585: large subunit ribosomal RNA [K01982]
124224587: large subunit ribosomal RNA [K01982]
124224588: large subunit ribosomal RNA [K01982]
124224595: large subunit ribosomal RNA [K01982]
124224596: large subunit ribosomal RNA [K01982]
124224601: large subunit ribosomal RNA [K01982]
124224603: large subunit ribosomal RNA [K01982]
124224610: large subunit ribosomal RNA [K01982]
124224617: large subunit ribosomal RNA [K01982]
124224619: large subunit ribosomal RNA [K01982]
124224620: large subunit ribosomal RNA [K01982]
124224626: large subunit ribosomal RNA [K01982]
124224627: large subunit ribosomal RNA [K01982]
124224628: large subunit ribosomal RNA [K01982]
124213468: 5S ribosomal RNA [K01981]
124218305: 5S ribosomal RNA [K01981]
124218312: 5S ribosomal RNA [K01981]
124218323: 5S ribosomal RNA [K01981]
124218331: 5S ribosomal RNA [K01981]
124218342: 5S ribosomal RNA [K01981]
124218353: 5S ribosomal RNA [K01981]
124218355: 5S ribosomal RNA [K01981]
124218356: 5S ribosomal RNA [K01981]
124218358: 5S ribosomal RNA [K01981]
124218369: 5S ribosomal RNA [K01981]
124218377: 5S ribosomal RNA [K01981]
124218378: 5S ribosomal RNA [K01981]
124218379: 5S ribosomal RNA [K01981]
124218380: 5S ribosomal RNA [K01981]
124218381: 5S ribosomal RNA [K01981]
124218382: 5S ribosomal RNA [K01981]
124218383: 5S ribosomal RNA [K01981]
124218384: 5S ribosomal RNA [K01981]
124218385: 5S ribosomal RNA [K01981]
124218386: 5S ribosomal RNA [K01981]
124218387: 5S ribosomal RNA [K01981]
124218388: 5S ribosomal RNA [K01981]
124218389: 5S ribosomal RNA [K01981]
124218390: 5S ribosomal RNA [K01981]
124218391: 5S ribosomal RNA [K01981]
124218392: 5S ribosomal RNA [K01981]
124218393: 5S ribosomal RNA [K01981]
124218394: 5S ribosomal RNA [K01981]
124218395: 5S ribosomal RNA [K01981]
124218396: 5S ribosomal RNA [K01981]
124218397: 5S ribosomal RNA [K01981]
124218400: 5S ribosomal RNA [K01981]
124218401: 5S ribosomal RNA [K01981]
124218402: 5S ribosomal RNA [K01981]
124218403: 5S ribosomal RNA [K01981]
124218404: 5S ribosomal RNA [K01981]
124218405: 5S ribosomal RNA [K01981]
124218409: 5S ribosomal RNA [K01981]
124220749: 5S ribosomal RNA [K01981]
124220752: 5S ribosomal RNA [K01981]
124220753: 5S ribosomal RNA [K01981]
124224009: 5S ribosomal RNA [K01981]
124224011: 5S ribosomal RNA [K01981]
124224012: 5S ribosomal RNA [K01981]
124224015: 5S ribosomal RNA [K01981]
124224016: 5S ribosomal RNA [K01981]
124224017: 5S ribosomal RNA [K01981]
124224018: 5S ribosomal RNA [K01981]
124218306: 5.8S ribosomal RNA [K01986]
124218307: 5.8S ribosomal RNA [K01986]
124218308: 5.8S ribosomal RNA [K01986]
124218309: 5.8S ribosomal RNA [K01986]
124218310: 5.8S ribosomal RNA [K01986]
124218313: 5.8S ribosomal RNA [K01986]
124218314: 5.8S ribosomal RNA [K01986]
124218315: 5.8S ribosomal RNA [K01986]
124218316: 5.8S ribosomal RNA [K01986]
124218317: 5.8S ribosomal RNA [K01986]
124218318: 5.8S ribosomal RNA [K01986]
124218319: 5.8S ribosomal RNA [K01986]
124218320: 5.8S ribosomal RNA [K01986]
124218321: 5.8S ribosomal RNA [K01986]
124218322: 5.8S ribosomal RNA [K01986]
124218324: 5.8S ribosomal RNA [K01986]
124218325: 5.8S ribosomal RNA [K01986]
124218326: 5.8S ribosomal RNA [K01986]
124218408: 5.8S ribosomal RNA [K01986]
124218411: 5.8S ribosomal RNA [K01986]
124218412: 5.8S ribosomal RNA [K01986]
124218413: 5.8S ribosomal RNA [K01986]
124218414: 5.8S ribosomal RNA [K01986]
124218415: 5.8S ribosomal RNA [K01986]
124224033: 5.8S ribosomal RNA [K01986]
124224034: 5.8S ribosomal RNA [K01986]
124224035: 5.8S ribosomal RNA [K01986]
124224043: 5.8S ribosomal RNA [K01986]
124224050: 5.8S ribosomal RNA [K01986]
124224051: 5.8S ribosomal RNA [K01986]
124224052: 5.8S ribosomal RNA [K01986]
124224053: 5.8S ribosomal RNA [K01986]
124224056: 5.8S ribosomal RNA [K01986]
124224060: 5.8S ribosomal RNA [K01986]
124224065: 5.8S ribosomal RNA [K01986]
124224066: 5.8S ribosomal RNA [K01986]
124224083: 5.8S ribosomal RNA [K01986]
124224085: 5.8S ribosomal RNA [K01986]
124224089: 5.8S ribosomal RNA [K01986]
124224094: 5.8S ribosomal RNA [K01986]
124224095: 5.8S ribosomal RNA [K01986]
124224098: 5.8S ribosomal RNA [K01986]
124224106: 5.8S ribosomal RNA [K01986]
124224107: 5.8S ribosomal RNA [K01986]
124224108: 5.8S ribosomal RNA [K01986]
124224139: 5.8S ribosomal RNA [K01986]
124224146: 5.8S ribosomal RNA [K01986]
124224147: 5.8S ribosomal RNA [K01986]
124224148: 5.8S ribosomal RNA [K01986]
124224150: 5.8S ribosomal RNA [K01986]
124224154: 5.8S ribosomal RNA [K01986]
124224157: 5.8S ribosomal RNA [K01986]
124224158: 5.8S ribosomal RNA [K01986]
124224167: 5.8S ribosomal RNA [K01986]
124224174: 5.8S ribosomal RNA [K01986]
124224175: 5.8S ribosomal RNA [K01986]
124224176: 5.8S ribosomal RNA [K01986]
124224177: 5.8S ribosomal RNA [K01986]
124224188: 5.8S ribosomal RNA [K01986]
124224189: 5.8S ribosomal RNA [K01986]
124224190: 5.8S ribosomal RNA [K01986]
124224191: 5.8S ribosomal RNA [K01986]
124224193: 5.8S ribosomal RNA [K01986]
124224194: 5.8S ribosomal RNA [K01986]
124224204: 5.8S ribosomal RNA [K01986]
124224207: 5.8S ribosomal RNA [K01986]
124224208: 5.8S ribosomal RNA [K01986]
124224209: 5.8S ribosomal RNA [K01986]
124224210: 5.8S ribosomal RNA [K01986]
124224212: 5.8S ribosomal RNA [K01986]
124224216: 5.8S ribosomal RNA [K01986]
124224219: 5.8S ribosomal RNA [K01986]
124224222: 5.8S ribosomal RNA [K01986]
124224227: 5.8S ribosomal RNA [K01986]
124224228: 5.8S ribosomal RNA [K01986]
124224231: 5.8S ribosomal RNA [K01986]
124224240: 5.8S ribosomal RNA [K01986]
124224241: 5.8S ribosomal RNA [K01986]
124224242: 5.8S ribosomal RNA [K01986]
124224243: 5.8S ribosomal RNA [K01986]
124224244: 5.8S ribosomal RNA [K01986]
124224248: 5.8S ribosomal RNA [K01986]
124224251: 5.8S ribosomal RNA [K01986]
124224255: 5.8S ribosomal RNA [K01986]
124224259: 5.8S ribosomal RNA [K01986]
124224263: 5.8S ribosomal RNA [K01986]
124224266: 5.8S ribosomal RNA [K01986]
124224267: 5.8S ribosomal RNA [K01986]
124224270: 5.8S ribosomal RNA [K01986]
124224277: 5.8S ribosomal RNA [K01986]
124224278: 5.8S ribosomal RNA [K01986]
124224280: 5.8S ribosomal RNA [K01986]
124224282: 5.8S ribosomal RNA [K01986]
124224292: 5.8S ribosomal RNA [K01986]
124224293: 5.8S ribosomal RNA [K01986]
124224294: 5.8S ribosomal RNA [K01986]
124224302: 5.8S ribosomal RNA [K01986]
124224305: 5.8S ribosomal RNA [K01986]
124224306: 5.8S ribosomal RNA [K01986]
124224309: 5.8S ribosomal RNA [K01986]
124224315: 5.8S ribosomal RNA [K01986]
124224316: 5.8S ribosomal RNA [K01986]
124224319: 5.8S ribosomal RNA [K01986]
124224323: 5.8S ribosomal RNA [K01986]
124224324: 5.8S ribosomal RNA [K01986]
124224328: 5.8S ribosomal RNA [K01986]
124224331: 5.8S ribosomal RNA [K01986]
124224335: 5.8S ribosomal RNA [K01986]
124224339: 5.8S ribosomal RNA [K01986]
124224340: 5.8S ribosomal RNA [K01986]
124224344: 5.8S ribosomal RNA [K01986]
124224349: 5.8S ribosomal RNA [K01986]
124224350: 5.8S ribosomal RNA [K01986]
124224353: 5.8S ribosomal RNA [K01986]
124224356: 5.8S ribosomal RNA [K01986]
124224357: 5.8S ribosomal RNA [K01986]
124224360: 5.8S ribosomal RNA [K01986]
124224366: 5.8S ribosomal RNA [K01986]
124224367: 5.8S ribosomal RNA [K01986]
124224370: 5.8S ribosomal RNA [K01986]
124224375: 5.8S ribosomal RNA [K01986]
124224376: 5.8S ribosomal RNA [K01986]
124224381: 5.8S ribosomal RNA [K01986]
124224385: 5.8S ribosomal RNA [K01986]
124224391: 5.8S ribosomal RNA [K01986]
124224392: 5.8S ribosomal RNA [K01986]
124224395: 5.8S ribosomal RNA [K01986]
124224397: 5.8S ribosomal RNA [K01986]
124224401: 5.8S ribosomal RNA [K01986]
124224405: 5.8S ribosomal RNA [K01986]
124224406: 5.8S ribosomal RNA [K01986]
124224409: 5.8S ribosomal RNA [K01986]
124224413: 5.8S ribosomal RNA [K01986]
124224414: 5.8S ribosomal RNA [K01986]
124224417: 5.8S ribosomal RNA [K01986]
124224420: 5.8S ribosomal RNA [K01986]
124224424: 5.8S ribosomal RNA [K01986]
124224430: 5.8S ribosomal RNA [K01986]
124224431: 5.8S ribosomal RNA [K01986]
124224434: 5.8S ribosomal RNA [K01986]
124224436: 5.8S ribosomal RNA [K01986]
124224440: 5.8S ribosomal RNA [K01986]
124224443: 5.8S ribosomal RNA [K01986]
124224448: 5.8S ribosomal RNA [K01986]
124224452: 5.8S ribosomal RNA [K01986]
124224453: 5.8S ribosomal RNA [K01986]
124224456: 5.8S ribosomal RNA [K01986]
124224459: 5.8S ribosomal RNA [K01986]
124224464: 5.8S ribosomal RNA [K01986]
124224467: 5.8S ribosomal RNA [K01986]
124224469: 5.8S ribosomal RNA [K01986]
124224473: 5.8S ribosomal RNA [K01986]
124224477: 5.8S ribosomal RNA [K01986]
124224485: 5.8S ribosomal RNA [K01986]
124224486: 5.8S ribosomal RNA [K01986]
124224487: 5.8S ribosomal RNA [K01986]
124224489: 5.8S ribosomal RNA [K01986]
124224490: 5.8S ribosomal RNA [K01986]
124224494: 5.8S ribosomal RNA [K01986]
124224500: 5.8S ribosomal RNA [K01986]
124224501: 5.8S ribosomal RNA [K01986]
124224504: 5.8S ribosomal RNA [K01986]
124224510: 5.8S ribosomal RNA [K01986]
124224511: 5.8S ribosomal RNA [K01986]
124224514: 5.8S ribosomal RNA [K01986]
124224519: 5.8S ribosomal RNA [K01986]
124224520: 5.8S ribosomal RNA [K01986]
124224523: 5.8S ribosomal RNA [K01986]
124224529: 5.8S ribosomal RNA [K01986]
124224530: 5.8S ribosomal RNA [K01986]
124224533: 5.8S ribosomal RNA [K01986]
124224535: 5.8S ribosomal RNA [K01986]
124224538: 5.8S ribosomal RNA [K01986]
124224540: 5.8S ribosomal RNA [K01986]
124224546: 5.8S ribosomal RNA [K01986]
124224553: 5.8S ribosomal RNA [K01986]
124224554: 5.8S ribosomal RNA [K01986]
124224557: 5.8S ribosomal RNA [K01986]
124224560: 5.8S ribosomal RNA [K01986]
124224564: 5.8S ribosomal RNA [K01986]
124224566: 5.8S ribosomal RNA [K01986]
124224569: 5.8S ribosomal RNA [K01986]
124224573: 5.8S ribosomal RNA [K01986]
124224574: 5.8S ribosomal RNA [K01986]
124224577: 5.8S ribosomal RNA [K01986]
124224580: 5.8S ribosomal RNA [K01986]
124224583: 5.8S ribosomal RNA [K01986]
124224590: 5.8S ribosomal RNA [K01986]
124224591: 5.8S ribosomal RNA [K01986]
124224594: 5.8S ribosomal RNA [K01986]
124224597: 5.8S ribosomal RNA [K01986]
124224600: 5.8S ribosomal RNA [K01986]
124224604: 5.8S ribosomal RNA [K01986]
124224605: 5.8S ribosomal RNA [K01986]
124224608: 5.8S ribosomal RNA [K01986]
124224611: 5.8S ribosomal RNA [K01986]
124224614: 5.8S ribosomal RNA [K01986]
124224618: 5.8S ribosomal RNA [K01986]
124224621: 5.8S ribosomal RNA [K01986]
124224623: 5.8S ribosomal RNA [K01986]
124224630: 5.8S ribosomal RNA [K01986]
124224631: 5.8S ribosomal RNA [K01986]
sta (124223131): small ribosomal subunit protein uS2 [K02998]
RpS2 (124221345): small ribosomal subunit protein uS5 [K02981]
RpS3 (124217859): small ribosomal subunit protein uS3 [K02985]
RpS3A (124217064): small ribosomal subunit protein eS1 [K02984]
RpS4 (124218249): small ribosomal subunit protein eS4 [K02987]
RpS5a (124212949): small ribosomal subunit protein uS7 [K02989]
RpS6 (124221894): small ribosomal subunit protein eS6 [K02991]
RpS7 (124211331): small ribosomal subunit protein eS7 [K02993]
RpS8 (124218013): small ribosomal subunit protein eS8 [K02995]
RpS9 (124212170): small ribosomal subunit protein uS4 [K02997]
124221348: small ribosomal subunit protein eS10 [K02947]
RpS11 (124213987): small ribosomal subunit protein uS17 isoform X2 [K02949]
RpS12 (124215032): small ribosomal subunit protein eS12 [K02951]
RpS13 (124218847): small ribosomal subunit protein uS15 [K02953]
Rps14 (124221604): 40S ribosomal protein S14 [K02955]
RpS15 (124220498): small ribosomal subunit protein uS19 [K02958]
124220433: small ribosomal subunit protein uS8A [K02957]
RpS16 (124212066): small ribosomal subunit protein uS9 [K02960]
RpS17 (124220841): small ribosomal subunit protein eS17 [K02962]
RpS18 (124211774): small ribosomal subunit protein uS13 [K02964]
124221940: small ribosomal subunit protein eS19 [K02966]
RpS20 (124213698): small ribosomal subunit protein uS10 isoform X1 [K02969]
RpS21 (124219942): small ribosomal subunit protein eS21 [K02971]
RpS23 (124214013): small ribosomal subunit protein uS12 [K02973]
RpS24 (124215820): small ribosomal subunit protein eS24 isoform X1 [K02974]
RpS25 (124215936): small ribosomal subunit protein eS25 [K02975]
RpS26 (124225006): small ribosomal subunit protein eS26 [K02976]
RpS27 (124215108): small ribosomal subunit protein eS27 [K02978]
RpS27A (124220199): ubiquitin-ribosomal protein eS31 fusion protein [K02977]
124213717: small ribosomal subunit protein eS28 [K02979]
RpS29 (124219802): small ribosomal subunit protein uS14 [K02980]
RpS30 (124215240): ubiquitin-like FUBI-ribosomal protein eS30 fusion protein [K02983]
Rack1 (124214845): small ribosomal subunit protein RACK1 [K14753]
mRpS2 (124217590): small ribosomal subunit protein uS2m [K02967]
mRpS5 (124220573): small ribosomal subunit protein uS5m [K02988]
mRpS6 (124222656): small ribosomal subunit protein bS6m [K02990]
mRpS7 (124219747): small ribosomal subunit protein uS7m isoform X1 [K02992]
124223628: small ribosomal subunit protein uS9m isoform X1 [K02996]
mRpS10 (124216537): small ribosomal subunit protein uS10m [K02946]
mRpS11 (124222751): small ribosomal subunit protein uS11 [K02948]
tko (124216760): small ribosomal subunit protein uS12m [K02950]
mRpS14 (124218780): small ribosomal subunit protein uS14m [K02954]
bonsai (124222963): small ribosomal subunit protein uS15m [K02956]
mRpS16 (124218488): small ribosomal subunit protein bS16m [K02959]
mRpS17 (124223474): small ribosomal subunit protein uS17m [K02961]
mRpS18C (124214853): small ribosomal subunit protein bS18m [K02963]
mRpS18A (124223960): large ribosomal subunit protein mL66 [K02963]
mRpS21 (124220113): small ribosomal subunit protein bS21m [K02970]
mRpS18B (124212895): small ribosomal subunit protein mS40 [K16174]
mRpS22 (124217051): small ribosomal subunit protein mS22 [K17401]
mRpS23 (124220733): small ribosomal subunit protein mS23 isoform X1 [K17402]
mRpS24 (124224962): small ribosomal subunit protein uS3m [K17403]
mRpS25 (124212794): small ribosomal subunit protein mS25 [K17404]
mRpS26 (124221572): small ribosomal subunit protein mS26 [K17405]
124221011: small ribosomal subunit protein mS27 [K17406]
mRpS28 (124213050): small ribosomal subunit protein bS1m [K17407]
mRpS29 (124223215): small ribosomal subunit protein mS29 [K17408]
mRpS30 (124211731): large ribosomal subunit protein mL65 [K17409]
mRpS31 (124210806): small ribosomal subunit protein mS31 [K17410]
mRpS33 (124220281): small ribosomal subunit protein mS33 [K17411]
mRpS34 (124211789): uncharacterized protein mRpS34 [K17412]
mRpS35 (124211454): small ribosomal subunit protein mS35 [K17413]
124224008: uncharacterized protein isoform X1 [K17414]
RpL3 (124216384): large ribosomal subunit protein uL3 [K02925]
RpL4 (124222462): large ribosomal subunit protein uL4 [K02930]
RpL5 (124216694): large ribosomal subunit protein uL18 [K02932]
RpL6 (124214950): large ribosomal subunit protein eL6 [K02934]
RpL7 (124214692): large ribosomal subunit protein uL30 [K02937]
RpL7A (124213174): large ribosomal subunit protein eL8 [K02936]
RpL8 (124217070): large ribosomal subunit protein uL2 [K02938]
RpL9 (124211823): large ribosomal subunit protein uL6 [K02940]
RpL10 (124218874): large ribosomal subunit protein uL16 [K02866]
RpL10Ab (124221502): large ribosomal subunit protein uL1 [K02865]
RpL11 (138190309): large ribosomal subunit protein uL5 [K02868]
RpL12 (124223819): large ribosomal subunit protein uL11 [K02870]
RpL13 (124219897): large ribosomal subunit protein eL13 [K02873]
RpL13A (124222654): large ribosomal subunit protein uL13 [K02872]
RpL14 (124211222): large ribosomal subunit protein eL14 [K02875]
RpL15 (124216387): large ribosomal subunit protein eL15 isoform X1 [K02877]
RpL17 (124217161): large ribosomal subunit protein uL22 [K02880]
RpL18 (124220105): large ribosomal subunit protein eL18 [K02883]
RpL18A (124223503): large ribosomal subunit protein eL20 [K02882]
RpL19 (124217935): large ribosomal subunit protein eL19 [K02885]
RpL21 (124220997): large ribosomal subunit protein eL21 [K02889]
124215997: large ribosomal subunit protein eL22 [K02891]
RpL23 (124219811): large ribosomal subunit protein uL14 [K02894]
RpL23A (124216066): large ribosomal subunit protein uL23 [K02893]
RpL24-like (124213961): probable ribosome biogenesis protein RLP24 [K02896]
RpL24 (124214269): large ribosomal subunit protein eL24 [K02896]
RpL26 (124215212): large ribosomal subunit protein uL24 [K02898]
RpL27 (124219101): large ribosomal subunit protein eL27 [K02901]
RpL27A (124222539): large ribosomal subunit protein uL15 [K02900]
RpL28 (124223446): large ribosomal subunit protein eL28 [K02903]
RpL30 (124217467): large ribosomal subunit protein eL30 [K02908]
RpL31 (124221110): large ribosomal subunit protein eL31 [K02910]
RpL32 (124212624): large ribosomal subunit protein eL32 [K02912]
124215462: large ribosomal subunit protein eL34 [K02915]
124212013: ribosomal protein L35 [K02918]
RpL35A (124216688): large ribosomal subunit protein eL33 [K02917]
RpL36 (124222158): large ribosomal subunit protein eL36 [K02920]
RpL37a (124217691): large ribosomal subunit protein eL37 [K02922]
RpL37A (124210855): large ribosomal subunit protein eL43 [K02921]
RpL38 (124218902): large ribosomal subunit protein eL38 [K02923]
RpL39 (124222570): ribosomal protein L39 [K02924]
RpL40 (124214205): ubiquitin-ribosomal protein eL40 fusion protein [K02927]
RpL36A (124214895): large ribosomal subunit protein eL42 [K02929]
RpLP0 (124217421): large ribosomal subunit protein uL10 [K02941]
124212627: 60S acidic ribosomal protein P1 [K02942]
RpLP2 (124213640): large ribosomal subunit protein P2 [K02943]
mRpL1 (124219637): large ribosomal subunit protein uL1 isoform X1 [K02863]
mRpL2 (124210954): large ribosomal subunit protein uL2m [K02886]
mRpL3 (124211788): large ribosomal subunit protein uL3m [K02906]
mRpL4 (124214959): large ribosomal subunit protein uL4m [K02926]
mRpL9 (124212763): large ribosomal subunit protein bL9m [K02939]
124214916: large ribosomal subunit protein uL10m [K02864]
mRpL11 (124223404): large ribosomal subunit protein uL11m [K02867]
mRpL12 (124212068): large ribosomal subunit protein bL12 [K02935]
mRpL13 (124223576): large ribosomal subunit protein uL13m [K02871]
mRpL14 (124215272): large ribosomal subunit protein uL14m [K02874]
mRpL15 (124212871): large ribosomal subunit protein uL15m [K02876]
124216298: large ribosomal subunit protein uL16m [K02878]
mRpL17 (124220655): large ribosomal subunit protein bL17m [K02879]
mRpL18 (124215330): large ribosomal subunit protein uL18m [K02881]
mRpL19 (124218681): large ribosomal subunit protein bL19m [K02884]
mRpL20 (124218163): large ribosomal subunit protein bL20m [K02887]
mRpL21 (124220863): large ribosomal subunit protein bL21m [K02888]
mRpL22 (124222569): large ribosomal subunit protein uL22m isoform X1 [K02890]
mRpL23 (124221250): large ribosomal subunit protein uL23m [K02892]
mRpL24 (124223524): large ribosomal subunit protein uL24m [K02895]
mRpL27 (124212959): large ribosomal subunit protein bL27m [K02899]
mRpL28 (124222564): large ribosomal subunit protein bL28m [K02902]
mRpL30 (124214211): large ribosomal subunit protein uL30m [K02907]
mRpL32 (124211777): large ribosomal subunit protein bL32m [K02911]
mRpL33 (124221223): large ribosomal subunit protein bL33m [K02913]
mRpL34 (124222558): large ribosomal subunit protein bL34m [K02914]
mRpL35 (124215826): large ribosomal subunit protein bL35m [K02916]
mRpL37 (124217887): large ribosomal subunit protein mL37 [K17418]
mRpL38 (124211602): large ribosomal subunit protein mL38 [K17419]
mRpL39 (124216994): large ribosomal subunit protein mL39 [K17420]
mRpL40 (124223958): large ribosomal subunit protein mL40 [K17421]
mRpL41 (124221777): large ribosomal subunit protein mL41 [K17422]
mRpL42 (124219369): large ribosomal subunit protein mL42 [K17423]
mRpL43 (124221623): large ribosomal subunit protein mL43 [K17424]
mRpL44 (124211807): large ribosomal subunit protein mL44 [K17425; EC 3.1.26.-]
mRpL45 (124222102): large ribosomal subunit protein mL45 [K17426]
mRpL46 (124214593): large ribosomal subunit protein mL46 isoform X1 [K17427]
mRpL47 (124216233): large ribosomal subunit protein uL29m [K17428]
mRpL48 (124214090): large ribosomal subunit protein mL48 [K17429]
mRpL49 (124221673): large ribosomal subunit protein mL49 isoform X1 [K17430]
mRpL50 (124220429): large ribosomal subunit protein mL50 [K17431]
mRpL51 (124221724): large ribosomal subunit protein mL51 [K17432]
mRpL52 (124221478): large ribosomal subunit protein mL52 [K17433]
mRpL53 (124220259): large ribosomal subunit protein mL53 [K17434]
mRpL54 (124224769): large ribosomal subunit protein mL54 [K17435]
mRpL55 (124216929): large ribosomal subunit protein mL55 [K17436]
